Organism: Roseivivax halotolerans. Proteins placed by automatic annotation (unreviewed entries).

Member: 3-deoxy-8-phosphooctulonate synthase (EC 2.5.1.55). Genes: kdsA (SAMN05421853_10720, A0A1I5YYC1)
  D-arabinose 5-phosphate + phosphoenolpyruvate + H2O = 3-deoxy-alpha-D-manno-2-octulosonate-8-phosphate + phosphate [RHEA:14053]

Pathway: lipopolysaccharide biosynthesis (bacterial outer membrane biogenesis) in Roseivivax halotolerans.
